PPP1R2B: predicted functional interactions
Reactome functional interaction network. Organism: Homo sapiens.

- PPP1R2B has a predicted functional interaction (classifier score) with PPP1CA (0.97), PPP1CB (0.95), PPP1CC (0.97).